# Nutrient uptake > sulfur assimilation > sulfate assimilation > ATP sulfurylase (APS)

Organism: Arabidopsis thaliana
Source: MapMan bin assignment (PLAZA 5.0)

Genes assigned to this bin (4):
- APS1 (ATP sulfurylase 1)
- APS2
- APS3 (Pseudouridine synthase/archaeosine transglycosylase-like family protein)
- APS4 (Pseudouridine synthase/archaeosine transglycosylase-like family protein)

Identifier: 25.2.1.1
Parent bin: Nutrient uptake > sulfur assimilation > sulfate assimilation
